# Homologous recombination - Spiroplasma floricola
KEGG pathway sfz03440
Organism: Spiroplasma floricola (Prokaryotes > Bacteria > Mycoplasmatota > Spiroplasma)
The steps and any description are KEGG's general ones. This genome's genes are matched to them by orthology.
Class: Genetic Information Processing > Replication and repair

## Genes
- ssb (SFLOR_v1c00220): single-strand DNA-binding protein [K03111]
- ssb (SFLOR_v1c03410): single-strand DNA-binding protein [K03111]
- recO (SFLOR_v1c07800): DNA repair protein recO [K03584]
- recR (SFLOR_v1c00080): recombination protein RecR [K06187]
- recA (SFLOR_v1c03280): recombinase A [K03553]
- polA (SFLOR_v1c09220): DNA polymerase I [K02335; EC 2.7.7.7]
- ruvA (SFLOR_v1c04850): Holliday junction DNA helicase RuvA [K03550]
- ruvB (SFLOR_v1c04860): Holliday junction DNA helicase RuvB [K03551; EC 5.6.2.4]
- recD (SFLOR_v1c04680): exodeoxyribonuclease V subunit alpha [K03581; EC 3.1.11.5]
- dnaE (SFLOR_v1c09230): DNA polymerase III subunit alpha [K02337; EC 2.7.7.7]
- polC (SFLOR_v1c07930): DNA polymerase III subunit alpha (PolC) [K03763; EC 2.7.7.7]
- dnaN (SFLOR_v1c00020): DNA polymerase III subunit beta [K02338; EC 2.7.7.7]
- dnaX (SFLOR_v1c00070): DNA polymerase III subunits gamma and tau [K02343; EC 2.7.7.7]
- holA (SFLOR_v1c06140): DNA polymerase III subunit delta [K02340; EC 2.7.7.7]
- holB (SFLOR_v1c00100): DNA polymerase III subunit delta [K02341; EC 2.7.7.7]
